PanModelwithfullOG (Yeast-Species-GEMs, pan): Oxidative phosphorylation (part 7 of 21)
Organism: Saccharomyces cerevisiae S288C
15 reactions and 165 genes.

(continued) COX5A and RIC1 and COX8 and COX7) or (yHMPu5000026145_Ambrosiozyma_vanderkliftii@Seq_2073 and yHMPu5000034946_Ambrosiozyma_oregonensis@Seq_515 and COX3 and COX9 and CYC7 and COX4 and COX13 and yHMPu5000034631_Martiniozyma_abiesophila@Seq_6996 and COX5A and RIC1 and COX8 and COX7) or (yHMPu5000026145_Ambrosiozyma_vanderkliftii@Seq_2073 and yHMPu5000034946_Ambrosiozyma_oregonensis@Seq_515 and COX3 and COX9 and COX23 and COX20 and COX18 and YCR087C-A and COX11 and COX19) or (yHMPu5000026145_Ambrosiozyma_vanderkliftii@Seq_2073 and yHMPu5000034946_Ambrosiozyma_oregonensis@Seq_515 and COX3 and COX9 and COX23 and COX20 and COX18 and YCR087C-A and yHMPu5000034631_Martiniozyma_abiesophila@Seq_9324 and COX19) or (yHMPu5000026145_Ambrosiozyma_vanderkliftii@Seq_2073 and yHMPu5000034946_Ambrosiozyma_oregonensis@Seq_515 and COX3 and COX9 and yHAB134_Kazachstania_turicensis@Seq_5330 and COX4 and COX13 and COX6 and COX5A and RIC1 and COX8 and COX7) or (yHMPu5000026145_Ambrosiozyma_vanderkliftii@Seq_2073 and yHMPu5000034946_Ambrosiozyma_oregonensis@Seq_515 and COX3 and COX9 and yHAB134_Kazachstania_turicensis@Seq_5330 and COX4 and COX13 and yHMPu5000034614_Saturnispora_silvae@Seq_1649 and COX5A and RIC1 and COX8 and COX7) or (yHMPu5000026145_Ambrosiozyma_vanderkliftii@Seq_2073 and yHMPu5000034946_Ambrosiozyma_oregonensis@Seq_515 and COX3 and COX9 and yHAB134_Kazachstania_turicensis@Seq_5330 and COX4 and COX13 and yHMPu5000034631_Martiniozyma_abiesophila@Seq_6996 and COX5A and RIC1 and COX8 and COX7) or (yHMPu5000026145_Ambrosiozyma_vanderkliftii@Seq_2073 and yHMPu5000034947_Ambrosiozyma_philentoma@Seq_6097 and COX3 and COX9 and CYC7 and COX4 and COX13 and COX6 and COX5A and RIC1 and COX8 and COX7) or (yHMPu5000026145_Ambrosiozyma_vanderkliftii@Seq_2073 and yHMPu5000034947_Ambrosiozyma_philentoma@Seq_6097 and COX3 and COX9 and CYC7 and COX4 and COX13 and yHMPu5000034614_Saturnispora_silvae@Seq_1649 and COX5A and RIC1 and COX8 and COX7) or (yHMPu5000026145_Ambrosiozyma_vanderkliftii@Seq_2073 and yHMPu5000034947_Ambrosiozyma_philentoma@Seq_6097 and COX3 and COX9 and CYC7 and COX4 and COX13 and yHMPu5000034631_Martiniozyma_abiesophila@Seq_6996 and COX5A and RIC1 and COX8 and COX7) or (yHMPu5000026145_Ambrosiozyma_vanderkliftii@Seq_2073 and yHMPu5000034947_Ambrosiozyma_philentoma@Seq_6097 and COX3 and COX9 and COX23 and COX20 and COX18 and YCR087C-A and COX11 and COX19) or (yHMPu5000026145_Ambrosiozyma_vanderkliftii@Seq_2073 and yHMPu5000034947_Ambrosiozyma_philentoma@Seq_6097 and COX3 and COX9 and COX23 and COX20 and COX18 and YCR087C-A and yHMPu5000034631_Martiniozyma_abiesophila@Seq_9324 and COX19) or (yHMPu5000026145_Ambrosiozyma_vanderkliftii@Seq_2073 and yHMPu5000034947_Ambrosiozyma_philentoma@Seq_6097 and COX3 and COX9 and yHAB134_Kazachstania_turicensis@Seq_5330 and COX4 and COX13 and COX6 and COX5A and RIC1 and COX8 and COX7) or (yHMPu5000026145_Ambrosiozyma_vanderkliftii@Seq_2073 and yHMPu5000034947_Ambrosiozyma_philentoma@Seq_6097 and COX3 and COX9 and yHAB134_Kazachstania_turicensis@Seq_5330 and COX4 and COX13 and yHMPu5000034614_Saturnispora_silvae@Seq_1649 and COX5A and RIC1 and COX8 and COX7) or (yHMPu5000026145_Ambrosiozyma_vanderkliftii@Seq_2073 and yHMPu5000034947_Ambrosiozyma_philentoma@Seq_6097 and COX3 and COX9 and yHAB134_Kazachstania_turicensis@Seq_5330 and COX4 and COX13 and yHMPu5000034631_Martiniozyma_abiesophila@Seq_6996 and COX5A and RIC1 and COX8 and COX7) or (yHMPu5000026145_Ambrosiozyma_vanderkliftii@Seq_2073 and yHMPu5000035268_Wickerhamomyces_hampshirensis@Seq_433 and COX3 and COX9 and CYC7 and COX4 and COX13 and COX6 and COX5A and RIC1 and COX8 and COX7) or (yHMPu5000026145_Ambrosiozyma_vanderkliftii@Seq_2073 and yHMPu5000035268_Wickerhamomyces_hampshirensis@Seq_433 and COX3 and COX9 and CYC7 and COX4 and COX13 and yHMPu5000034614_Saturnispora_silvae@Seq_1649 and COX5A and RIC1 and COX8 and COX7) or (yHMPu5000026145_Ambrosiozyma_vanderkliftii@Seq_2073 and yHMPu5000035268_Wickerhamomyces_hampshirensis@Seq_433 and COX3 and COX9 and CYC7 and COX4 and COX13 and yHMPu5000034631_Martiniozyma_abiesophila@Seq_6996 and COX5A and RIC1 and COX8 and COX7) or (yHMPu5000026145_Ambrosiozyma_vanderkliftii@Seq_2073 and yHMPu5000035268_Wickerhamomyces_hampshirensis@Seq_433 and COX3 and COX9 and COX23 and COX20 and COX18 and YCR087C-A and COX11 and COX19) or (yHMPu5000026145_Ambrosiozyma_vanderkliftii@Seq_2073 and yHMPu5000035268_Wickerhamomyces_hampshirensis@Seq_433 and COX3 and COX9 and COX23 and COX20 and COX18 and YCR087C-A and yHMPu5000034631_Martiniozyma_abiesophila@Seq_9324 and COX19) or (yHMPu5000026145_Ambrosiozyma_vanderkliftii@Seq_2073 and yHMPu5000035268_Wickerhamomyces_hampshirensis@Seq_433 and COX3 and COX9 and yHAB134_Kazachstania_turicensis@Seq_5330 and COX4 and COX13 and COX6 and COX5A and RIC1 and COX8 and COX7) or (yHMPu5000026145_Ambrosiozyma_vanderkliftii@Seq_2073 and yHMPu5000035268_Wickerhamomyces_hampshirensis@Seq_433 and COX3 and COX9 and yHAB134_Kazachstania_turicensis@Seq_5330 and COX4 and COX13 and yHMPu5000034614_Saturnispora_silvae@Seq_1649 and COX5A and RIC1 and COX8 and COX7) or (yHMPu5000026145_Ambrosiozyma_vanderkliftii@Seq_2073 and yHMPu5000035268_Wickerhamomyces_hampshirensis@Seq_433 and COX3 and COX9 and yHAB134_Kazachstania_turicensis@Seq_5330 and COX4 and COX13 and yHMPu5000034631_Martiniozyma_abiesophila@Seq_6996 and COX5A and RIC1 and COX8 and COX7) or (yHMPu5000026145_Ambrosiozyma_vanderkliftii@Seq_2073 and yHMPu5000041678_Debaryomyces_prosopidis@Seq_2261 and COX3 and COX9 and CYC7 and COX4 and COX13 and COX6 and COX5A and RIC1 and COX8 and COX7) or (yHMPu5000026145_Ambrosiozyma_vanderkliftii@Seq_2073 and yHMPu5000041678_Debaryomyces_prosopidis@Seq_2261 and COX3 and COX9 and CYC7 and COX4 and COX13 and yHMPu5000034614_Saturnispora_silvae@Seq_1649 and COX5A and RIC1 and COX8 and COX7) or (yHMPu5000026145_Ambrosiozyma_vanderkliftii@Seq_2073 and yHMPu5000041678_Debaryomyces_prosopidis@Seq_2261 and COX3 and COX9 and CYC7 and COX4 and COX13 and yHMPu5000034631_Martiniozyma_abiesophila@Seq_6996 and COX5A and RIC1 and COX8 and COX7) or (yHMPu5000026145_Ambrosiozyma_vanderkliftii@Seq_2073 and yHMPu5000041678_Debaryomyces_prosopidis@Seq_2261 and COX3 and COX9 and COX23 and COX20 and COX18 and YCR087C-A and COX11 and COX19) or (yHMPu5000026145_Ambrosiozyma_vanderkliftii@Seq_2073 and yHMPu5000041678_Debaryomyces_prosopidis@Seq_2261 and COX3 and COX9 and COX23 and COX20 and COX18 and YCR087C-A and yHMPu5000034631_Martiniozyma_abiesophila@Seq_9324 and COX19) or (yHMPu5000026145_Ambrosiozyma_vanderkliftii@Seq_2073 and yHMPu5000041678_Debaryomyces_prosopidis@Seq_2261 and COX3 and COX9 and yHAB134_Kazachstania_turicensis@Seq_5330 and COX4 and COX13 and COX6 and COX5A and RIC1 and COX8 and COX7) or (yHMPu5000026145_Ambrosiozyma_vanderkliftii@Seq_2073 and yHMPu5000041678_Debaryomyces_prosopidis@Seq_2261 and COX3 and COX9 and yHAB134_Kazachstania_turicensis@Seq_5330 and COX4 and COX13 and yHMPu5000034614_Saturnispora_silvae@Seq_1649 and COX5A and RIC1 and COX8 and COX7) or (yHMPu5000026145_Ambrosiozyma_vanderkliftii@Seq_2073 and yHMPu5000041678_Debaryomyces_prosopidis@Seq_2261 and COX3 and COX9 and yHAB134_Kazachstania_turicensis@Seq_5330 and COX4 and COX13 and yHMPu5000034631_Martiniozyma_abiesophila@Seq_6996 and COX5A and RIC1 and COX8 and COX7) or (yHMPu5000026145_Ambrosiozyma_vanderkliftii@Seq_2297 and COX2 and COX3 and COX9 and CYC7 and COX4 and COX13 and COX6 and COX5A and RIC1 and COX8 and COX7) or (yHMPu5000026145_Ambrosiozyma_vanderkliftii@Seq_2297 and COX2 and COX3 and COX9 and CYC7 and COX4 and COX13 and yHMPu5000034614_Saturnispora_silvae@Seq_1649 and COX5A and RIC1 and COX8 and COX7) or (yHMPu5000026145_Ambrosiozyma_vanderkliftii@Seq_2297 and COX2 and COX3 and COX9 and CYC7 and COX4 and COX13 and yHMPu5000034631_Martiniozyma_abiesophila@Seq_6996 and COX5A and RIC1 and COX8 and COX7) or (yHMPu5000026145_Ambrosiozyma_vanderkliftii@Seq_2297 and COX2 and COX3 and COX9 and COX23 and COX20 and COX18 and YCR087C-A and COX11 and COX19) or (yHMPu5000026145_Ambrosiozyma_vanderkliftii@Seq_2297 and COX2 and COX3 and COX9 and COX23 and COX20 and COX18 and YCR087C-A and yHMPu5000034631_Martiniozyma_abiesophila@Seq_9324 and COX19) or (yHMPu5000026145_Ambrosiozyma_vanderkliftii@Seq_2297 and COX2 and COX3 and COX9 and yHAB134_Kazachstania_turicensis@Seq_5330 and COX4 and COX13 and COX6 and COX5A and RIC1 and COX8 and COX7) or (yHMPu5000026145_Ambrosiozyma_vanderkliftii@Seq_2297 and COX2 and COX3 and COX9 and yHAB134_Kazachstania_turicensis@Seq_5330 and COX4 and COX13 and yHMPu5000034614_Saturnispora_silvae@Seq_1649 and COX5A and RIC1 and COX8 and COX7) or (yHMPu5000026145_Ambrosiozyma_vanderkliftii@Seq_2297 and COX2 and COX3 and COX9 and yHAB134_Kazachstania_turicensis@Seq_5330 and COX4 and COX13 and yHMPu5000034631_Martiniozyma_abiesophila@Seq_6996 and COX5A and RIC1 and COX8 and COX7) or (yHMPu5000026145_Ambrosiozyma_vanderkliftii@Seq_2297 and Spathaspora_girioi@Seq_4891 and COX3 and COX9 and CYC7 and COX4 and COX13 and COX6 and COX5A and RIC1 and COX8 and COX7) or (yHMPu5000026145_Ambrosiozyma_vanderkliftii@Seq_2297 and Spathaspora_girioi@Seq_4891 and COX3 and COX9 and CYC7 and COX4 and COX13 and yHMPu5000034614_Saturnispora_silvae@Seq_1649 and COX5A and RIC1 and COX8 and COX7) or (yHMPu5000026145_Ambrosiozyma_vanderkliftii@Seq_2297 and Spathaspora_girioi@Seq_4891 and COX3 and COX9 and CYC7 and COX4 and COX13 and yHMPu5000034631_Martiniozyma_abiesophila@Seq_6996 and COX5A and RIC1 and COX8 and COX7) or (yHMPu5000026145_Ambrosiozyma_vanderkliftii@Seq_2297 and Spathaspora_girioi@Seq_4891 and COX3 and COX9 and COX23 and COX20 and COX18 and YCR087C-A and COX11 and COX19) or (yHMPu5000026145_Ambrosiozyma_vanderkliftii@Seq_2297 and Spathaspora_girioi@Seq_4891 and COX3 and COX9 and COX23 and COX20 and COX18 and YCR087C-A and yHMPu5000034631_Martiniozyma_abiesophila@Seq_9324 and COX19) or (yHMPu5000026145_Ambrosiozyma_vanderkliftii@Seq_2297 and Spathaspora_girioi@Seq_4891 and COX3 and COX9 and yHAB134_Kazachstania_turicensis@Seq_5330 and COX4 and COX13 and COX6 and COX5A and RIC1 and COX8 and COX7) or (yHMPu5000026145_Ambrosiozyma_vanderkliftii@Seq_2297 and Spathaspora_girioi@Seq_4891 and COX3 and COX9 and yHAB134_Kazachstania_turicensis@Seq_5330 and COX4 and COX13 and yHMPu5000034614_Saturnispora_silvae@Seq_1649 and COX5A and RIC1 and COX8 and COX7) or (yHMPu5000026145_Ambrosiozyma_vanderkliftii@Seq_2297 and Spathaspora_girioi@Seq_4891 and COX3 and COX9 and yHAB134_Kazachstania_turicensis@Seq_5330 and COX4 and COX13 and yHMPu5000034631_Martiniozyma_abiesophila@Seq_6996 and COX5A and RIC1 and COX8 and COX7) or (yHMPu5000026145_Ambrosiozyma_vanderkliftii@Seq_2297 and Spathaspora_girioi@Seq_5060 and COX3 and COX9 and CYC7 and COX4 and COX13 and COX6 and COX5A and RIC1 and COX8 and COX7) or (yHMPu5000026145_Ambrosiozyma_vanderkliftii@Seq_2297 and Spathaspora_girioi@Seq_5060 and COX3 and COX9 and CYC7 and COX4 and COX13 and yHMPu5000034614_Saturnispora_silvae@Seq_1649 and COX5A and RIC1 and COX8 and COX7) or (yHMPu5000026145_Ambrosiozyma_vanderkliftii@Seq_2297 and Spathaspora_girioi@Seq_5060 and COX3 and COX9 and CYC7 and COX4 and COX13 and yHMPu5000034631_Martiniozyma_abiesophila@Seq_6996 and COX5A and RIC1 and COX8 and COX7) or (yHMPu5000026145_Ambrosiozyma_vanderkliftii@Seq_2297 and Spathaspora_girioi@Seq_5060 and COX3 and COX9 and COX23 and COX20 and COX18 and YCR087C-A and COX11 and COX19) or (yHMPu5000026145_Ambrosiozyma_vanderkliftii@Seq_2297 and Spathaspora_girioi@Seq_5060 and COX3 and COX9 and COX23 and COX20 and COX18 and YCR087C-A and yHMPu5000034631_Martiniozyma_abiesophila@Seq_9324 and COX19) or (yHMPu5000026145_Ambrosiozyma_vanderkliftii@Seq_2297 and Spathaspora_girioi@Seq_5060 and COX3 and COX9 and yHAB134_Kazachstania_turicensis@Seq_5330 and COX4 and COX13 and COX6 and COX5A and RIC1 and COX8 and COX7) or (yHMPu5000026145_Ambrosiozyma_vanderkliftii@Seq_2297 and Spathaspora_girioi@Seq_5060 and COX3 and COX9 and yHAB134_Kazachstania_turicensis@Seq_5330 and COX4 and COX13 and yHMPu5000034614_Saturnispora_silvae@Seq_1649 and COX5A and RIC1 and COX8 and COX7) or (yHMPu5000026145_Ambrosiozyma_vanderkliftii@Seq_2297 and Spathaspora_girioi@Seq_5060 and COX3 and COX9 and yHAB134_Kazachstania_turicensis@Seq_5330 and COX4 and COX13 and yHMPu5000034631_Martiniozyma_abiesophila@Seq_6996 and COX5A and RIC1 and COX8 and COX7) or (yHMPu5000026145_Ambrosiozyma_vanderkliftii@Seq_2297 and yHMPu5000034635_Nadsonia_fulvescens@Seq_4348 and COX3 and COX9 and CYC7 and COX4 and COX13 and COX6 and COX5A and RIC1 and COX8 and COX7) or (yHMPu5000026145_Ambrosiozyma_vanderkliftii@Seq_2297 and yHMPu5000034635_Nadsonia_fulvescens@Seq_4348 and COX3 and COX9 and CYC7 and COX4 and COX13 and yHMPu5000034614_Saturnispora_silvae@Seq_1649 and COX5A and RIC1 and COX8 and COX7) or (yHMPu5000026145_Ambrosiozyma_vanderkliftii@Seq_2297 and yHMPu5000034635_Nadsonia_fulvescens@Seq_4348 and COX3 and COX9 and CYC7 and COX4 and COX13 and yHMPu5000034631_Martiniozyma_abiesophila@Seq_6996 and COX5A and RIC1 and COX8 and COX7) or (yHMPu5000026145_Ambrosiozyma_vanderkliftii@Seq_2297 and yHMPu5000034635_Nadsonia_fulvescens@Seq_4348 and COX3 and COX9 and COX23 and COX20 and COX18 and YCR087C-A and COX11 and COX19) or (yHMPu5000026145_Ambrosiozyma_vanderkliftii@Seq_2297 and yHMPu5000034635_Nadsonia_fulvescens@Seq_4348 and COX3 and COX9 and COX23 and COX20 and COX18 and YCR087C-A and yHMPu5000034631_Martiniozyma_abiesophila@Seq_9324 and COX19) or (yHMPu5000026145_Ambrosiozyma_vanderkliftii@Seq_2297 and yHMPu5000034635_Nadsonia_fulvescens@Seq_4348 and COX3 and COX9 and yHAB134_Kazachstania_turicensis@Seq_5330 and COX4 and COX13 and COX6 and COX5A and RIC1 and COX8 and COX7) or (yHMPu5000026145_Ambrosiozyma_vanderkliftii@Seq_2297 and yHMPu5000034635_Nadsonia_fulvescens@Seq_4348 and COX3 and COX9 and yHAB134_Kazachstania_turicensis@Seq_5330 and COX4 and COX13 and yHMPu5000034614_Saturnispora_silvae@Seq_1649 and COX5A and RIC1 and COX8 and COX7) or (yHMPu5000026145_Ambrosiozyma_vanderkliftii@Seq_2297 and yHMPu5000034635_Nadsonia_fulvescens@Seq_4348 and COX3 and COX9 and yHAB134_Kazachstania_turicensis@Seq_5330 and COX4 and COX13 and yHMPu5000034631_Martiniozyma_abiesophila@Seq_6996 and COX5A and RIC1 and COX8 and COX7) or (yHMPu5000026145_Ambrosiozyma_vanderkliftii@Seq_2297 and yHMPu5000034635_Nadsonia_fulvescens@Seq_5468 and COX3 and COX9 and CYC7 and COX4 and COX13 and COX6 and COX5A and RIC1 and COX8 and COX7) or (yHMPu5000026145_Ambrosiozyma_vanderkliftii@Seq_2297 and yHMPu5000034635_Nadsonia_fulvescens@Seq_5468 and COX3 and COX9 and CYC7 and COX4 and COX13 and yHMPu5000034614_Saturnispora_silvae@Seq_1649 and COX5A and RIC1 and COX8 and COX7) or (yHMPu5000026145_Ambrosiozyma_vanderkliftii@Seq_2297 and yHMPu5000034635_Nadsonia_fulvescens@Seq_5468 and COX3 and COX9 and CYC7 and COX4 and COX13 and yHMPu5000034631_Martiniozyma_abiesophila@Seq_6996 and COX5A and RIC1 and COX8 and COX7) or (yHMPu5000026145_Ambrosiozyma_vanderkliftii@Seq_2297 and yHMPu5000034635_Nadsonia_fulvescens@Seq_5468 and COX3 and COX9 and COX23 and COX20 and COX18 and YCR087C-A and COX11 and COX19) or (yHMPu5000026145_Ambrosiozyma_vanderkliftii@Seq_2297 and yHMPu5000034635_Nadsonia_fulvescens@Seq_5468 and COX3 and COX9 and COX23 and COX20 and COX18 and YCR087C-A and yHMPu5000034631_Martiniozyma_abiesophila@Seq_9324 and COX19) or (yHMPu5000026145_Ambrosiozyma_vanderkliftii@Seq_2297 and yHMPu5000034635_Nadsonia_fulvescens@Seq_5468 and COX3 and COX9 and yHAB134_Kazachstania_turicensis@Seq_5330 and COX4 and COX13 and COX6 and COX5A and RIC1 and COX8 and COX7) or (yHMPu5000026145_Ambrosiozyma_vanderkliftii@Seq_2297 and yHMPu5000034635_Nadsonia_fulvescens@Seq_5468 and COX3 and COX9 and yHAB134_Kazachstania_turicensis@Seq_5330 and COX4 and COX13 and yHMPu5000034614_Saturnispora_silvae@Seq_1649 and COX5A and RIC1 and COX8 and COX7) or (yHMPu5000026145_Ambrosiozyma_vanderkliftii@Seq_2297 and yHMPu5000034635_Nadsonia_fulvescens@Seq_5468 and COX3 and COX9 and yHAB134_Kazachstania_turicensis@Seq_5330 and COX4 and COX13 and yHMPu5000034631_Martiniozyma_abiesophila@Seq_6996 and COX5A and RIC1 and COX8 and COX7) or (yHMPu5000026145_Ambrosiozyma_vanderkliftii@Seq_2297 and yHMPu5000034635_Nadsonia_fulvescens@Seq_840 and COX3 and COX9 and CYC7 and COX4 and COX13 and COX6 and COX5A and RIC1 and COX8 and COX7) or (yHMPu5000026145_Ambrosiozyma_vanderkliftii@Seq_2297 and yHMPu5000034635_Nadsonia_fulvescens@Seq_840 and COX3 and COX9 and CYC7 and COX4 and COX13 and yHMPu5000034614_Saturnispora_silvae@Seq_1649 and COX5A and RIC1 and COX8 and COX7) or (yHMPu5000026145_Ambrosiozyma_vanderkliftii@Seq_2297 and yHMPu5000034635_Nadsonia_fulvescens@Seq_840 and COX3 and COX9 and CYC7 and COX4 and COX13 and yHMPu5000034631_Martiniozyma_abiesophila@Seq_6996 and COX5A and RIC1 and COX8 and COX7) or (yHMPu5000026145_Ambrosiozyma_vanderkliftii@Seq_2297 and yHMPu5000034635_Nadsonia_fulvescens@Seq_840 and COX3 and COX9 and COX23 and COX20 and COX18 and YCR087C-A and COX11 and COX19) or (yHMPu5000026145_Ambrosiozyma_vanderkliftii@Seq_2297 and yHMPu5000034635_Nadsonia_fulvescens@Seq_840 and COX3 and COX9 and COX23 and COX20 and COX18 and YCR087C-A and yHMPu5000034631_Martiniozyma_abiesophila@Seq_9324 and COX19) or (yHMPu5000026145_Ambrosiozyma_vanderkliftii@Seq_2297 and yHMPu5000034635_Nadsonia_fulvescens@Seq_840 and COX3 and COX9 and yHAB134_Kazachstania_turicensis@Seq_5330 and COX4 and COX13 and COX6 and COX5A and RIC1 and COX8 and COX7) or (yHMPu5000026145_Ambrosiozyma_vanderkliftii@Seq_2297 and yHMPu5000034635_Nadsonia_fulvescens@Seq_840 and COX3 and COX9 and yHAB134_Kazachstania_turicensis@Seq_5330 and COX4 and COX13 and yHMPu5000034614_Saturnispora_silvae@Seq_1649 and COX5A and RIC1 and COX8 and COX7) or (yHMPu5000026145_Ambrosiozyma_vanderkliftii@Seq_2297 and yHMPu5000034635_Nadsonia_fulvescens@Seq_840 and COX3 and COX9 and yHAB134_Kazachstania_turicensis@Seq_5330 and COX4 and COX13 and yHMPu5000034631_Martiniozyma_abiesophila@Seq_6996 and COX5A and RIC1 and COX8 and COX7) or (yHMPu5000026145_Ambrosiozyma_vanderkliftii@Seq_2297 and yHMPu5000034946_Ambrosiozyma_oregonensis@Seq_515 and COX3 and COX9 and CYC7 and COX4 and COX13 and COX6 and COX5A and RIC1 and COX8 and COX7) or (yHMPu5000026145_Ambrosiozyma_vanderkliftii@Seq_2297 and yHMPu5000034946_Ambrosiozyma_oregonensis@Seq_515 and COX3 and COX9 and CYC7 and COX4 and COX13 and yHMPu5000034614_Saturnispora_silvae@Seq_1649 and COX5A and RIC1 and COX8 and COX7) or (yHMPu5000026145_Ambrosiozyma_vanderkliftii@Seq_2297 and yHMPu5000034946_Ambrosiozyma_oregonensis@Seq_515 and COX3 and COX9 and CYC7 and COX4 and COX13 and yHMPu5000034631_Martiniozyma_abiesophila@Seq_6996 and COX5A and RIC1 and COX8 and COX7) or (yHMPu5000026145_Ambrosiozyma_vanderkliftii@Seq_2297 and yHMPu5000034946_Ambrosiozyma_oregonensis@Seq_515 and COX3 and COX9 and COX23 and COX20 and COX18 and YCR087C-A and COX11 and COX19) or (yHMPu5000026145_Ambrosiozyma_vanderkliftii@Seq_2297 and yHMPu5000034946_Ambrosiozyma_oregonensis@Seq_515 and COX3 and COX9 and COX23 and COX20 and COX18 and YCR087C-A and yHMPu5000034631_Martiniozyma_abiesophila@Seq_9324 and COX19) or (yHMPu5000026145_Ambrosiozyma_vanderkliftii@Seq_2297 and yHMPu5000034946_Ambrosiozyma_oregonensis@Seq_515 and COX3 and COX9 and yHAB134_Kazachstania_turicensis@Seq_5330 and COX4 and COX13 and COX6 and COX5A and RIC1 and COX8 and COX7) or (yHMPu5000026145_Ambrosiozyma_vanderkliftii@Seq_2297 and yHMPu5000034946_Ambrosiozyma_oregonensis@Seq_515 and COX3 and COX9 and yHAB134_Kazachstania_turicensis@Seq_5330 and COX4 and COX13 and yHMPu5000034614_Saturnispora_silvae@Seq_1649 and COX5A and RIC1 and COX8 and COX7) or (yHMPu5000026145_Ambrosiozyma_vanderkliftii@Seq_2297 and yHMPu5000034946_Ambrosiozyma_oregonensis@Seq_515 and COX3 and COX9 and yHAB134_Kazachstania_turicensis@Seq_5330 and COX4 and COX13 and yHMPu5000034631_Martiniozyma_abiesophila@Seq_6996 and COX5A and RIC1 and COX8 and COX7) or (yHMPu5000026145_Ambrosiozyma_vanderkliftii@Seq_2297 and yHMPu5000034947_Ambrosiozyma_philentoma@Seq_6097 and COX3 and COX9 and CYC7 and COX4 and COX13 and COX6 and COX5A and RIC1 and COX8 and COX7) or (yHMPu5000026145_Ambrosiozyma_vanderkliftii@Seq_2297 and yHMPu5000034947_Ambrosiozyma_philentoma@Seq_6097 and COX3 and COX9 and CYC7 and COX4 and COX13 and yHMPu5000034614_Saturnispora_silvae@Seq_1649 and COX5A and RIC1 and COX8 and COX7) or (yHMPu5000026145_Ambrosiozyma_vanderkliftii@Seq_2297 and yHMPu5000034947_Ambrosiozyma_philentoma@Seq_6097 and COX3 and COX9 and CYC7 and COX4 and COX13 and yHMPu5000034631_Martiniozyma_abiesophila@Seq_6996 and COX5A and RIC1 and COX8 and COX7) or (yHMPu5000026145_Ambrosiozyma_vanderkliftii@Seq_2297 and yHMPu5000034947_Ambrosiozyma_philentoma@Seq_6097 and COX3 and COX9 and COX23 and COX20 and COX18 and YCR087C-A and COX11 and COX19) or (yHMPu5000026145_Ambrosiozyma_vanderkliftii@Seq_2297 and yHMPu5000034947_Ambrosiozyma_philentoma@Seq_6097 and COX3 and COX9 and COX23 and COX20 and COX18 and YCR087C-A and yHMPu5000034631_Martiniozyma_abiesophila@Seq_9324 and COX19) or (yHMPu5000026145_Ambrosiozyma_vanderkliftii@Seq_2297 and yHMPu5000034947_Ambrosiozyma_philentoma@Seq_6097 and COX3 and COX9 and yHAB134_Kazachstania_turicensis@Seq_5330 and COX4 and COX13 and COX6 and COX5A and RIC1 and COX8 and COX7) or (yHMPu5000026145_Ambrosiozyma_vanderkliftii@Seq_2297 and yHMPu5000034947_Ambrosiozyma_philentoma@Seq_6097 and COX3 and COX9 and yHAB134_Kazachstania_turicensis@Seq_5330 and COX4 and COX13 and yHMPu5000034614_Saturnispora_silvae@Seq_1649 and COX5A and RIC1 and COX8 and COX7) or (yHMPu5000026145_Ambrosiozyma_vanderkliftii@Seq_2297 and yHMPu5000034947_Ambrosiozyma_philentoma@Seq_6097 and COX3 and COX9 and yHAB134_Kazachstania_turicensis@Seq_5330 and COX4 and COX13 and yHMPu5000034631_Martiniozyma_abiesophila@Seq_6996 and COX5A and RIC1 and COX8 and COX7) or (yHMPu5000026145_Ambrosiozyma_vanderkliftii@Seq_2297 and yHMPu5000035268_Wickerhamomyces_hampshirensis@Seq_433 and COX3 and COX9 and CYC7 and COX4 and COX13 and COX6 and COX5A and RIC1 and COX8 and COX7) or (yHMPu5000026145_Ambrosiozyma_vanderkliftii@Seq_2297 and yHMPu5000035268_Wickerhamomyces_hampshirensis@Seq_433 and COX3 and COX9 and CYC7 and COX4 and COX13 and yHMPu5000034614_Saturnispora_silvae@Seq_1649 and COX5A and RIC1 and COX8 and COX7) or (yHMPu5000026145_Ambrosiozyma_vanderkliftii@Seq_2297 and yHMPu5000035268_Wickerhamomyces_hampshirensis@Seq_433 and COX3 and COX9 and CYC7 and COX4 and COX13 and yHMPu5000034631_Martiniozyma_abiesophila@Seq_6996 and COX5A and RIC1 and COX8 and COX7) or (yHMPu5000026145_Ambrosiozyma_vanderkliftii@Seq_2297 and yHMPu5000035268_Wickerhamomyces_hampshirensis@Seq_433 and COX3 and COX9 and COX23 and COX20 and COX18 and YCR087C-A and COX11 and COX19) or (yHMPu5000026145_Ambrosiozyma_vanderkliftii@Seq_2297 and yHMPu5000035268_Wickerhamomyces_hampshirensis@Seq_433 and COX3 and COX9 and COX23 and COX20 and COX18 and YCR087C-A and yHMPu5000034631_Martiniozyma_abiesophila@Seq_9324 and COX19) or (yHMPu5000026145_Ambrosiozyma_vanderkliftii@Seq_2297 and yHMPu5000035268_Wickerhamomyces_hampshirensis@Seq_433 and COX3 and COX9 and yHAB134_Kazachstania_turicensis@Seq_5330 and COX4 and COX13 and COX6 and COX5A and RIC1 and COX8 and COX7) or (yHMPu5000026145_Ambrosiozyma_vanderkliftii@Seq_2297 and yHMPu5000035268_Wickerhamomyces_hampshirensis@Seq_433 and COX3 and COX9 and yHAB134_Kazachstania_turicensis@Seq_5330 and COX4 and COX13 and yHMPu5000034614_Saturnispora_silvae@Seq_1649 and COX5A and RIC1 and COX8 and COX7) or (yHMPu5000026145_Ambrosiozyma_vanderkliftii@Seq_2297 and yHMPu5000035268_Wickerhamomyces_hampshirensis@Seq_433 and COX3 and COX9 and yHAB134_Kazachstania_turicensis@Seq_5330 and COX4 and COX13 and yHMPu5000034631_Martiniozyma_abiesophila@Seq_6996 and COX5A and RIC1 and COX8 and COX7) or (yHMPu5000026145_Ambrosiozyma_vanderkliftii@Seq_2297 and yHMPu5000041678_Debaryomyces_prosopidis@Seq_2261 and COX3 and COX9 and CYC7 and COX4 and COX13 and COX6 and COX5A and RIC1 and COX8 and COX7) or (yHMPu5000026145_Ambrosiozyma_vanderkliftii@Seq_2297 and yHMPu5000041678_Debaryomyces_prosopidis@Seq_2261 and COX3 and COX9 and CYC7 and COX4 and COX13 and yHMPu5000034614_Saturnispora_silvae@Seq_1649 and COX5A and RIC1 and COX8 and COX7) or (yHMPu5000026145_Ambrosiozyma_vanderkliftii@Seq_2297 and yHMPu5000041678_Debaryomyces_prosopidis@Seq_2261 and COX3 and COX9 and CYC7 and COX4 and COX13 and yHMPu5000034631_Martiniozyma_abiesophila@Seq_6996 and COX5A and RIC1 and COX8 and COX7) or (yHMPu5000026145_Ambrosiozyma_vanderkliftii@Seq_2297 and yHMPu5000041678_Debaryomyces_prosopidis@Seq_2261 and COX3 and COX9 and COX23 and COX20 and COX18 and YCR087C-A and COX11 and COX19) or (yHMPu5000026145_Ambrosiozyma_vanderkliftii@Seq_2297 and yHMPu5000041678_Debaryomyces_prosopidis@Seq_2261 and COX3 and COX9 and COX23 and COX20 and COX18 and YCR087C-A and yHMPu5000034631_Martiniozyma_abiesophila@Seq_9324 and COX19) or (yHMPu5000026145_Ambrosiozyma_vanderkliftii@Seq_2297 and yHMPu5000041678_Debaryomyces_prosopidis@Seq_2261 and COX3 and COX9 and yHAB134_Kazachstania_turicensis@Seq_5330 and COX4 and COX13 and COX6 and COX5A and RIC1 and COX8 and COX7) or (yHMPu5000026145_Ambrosiozyma_vanderkliftii@Seq_2297 and yHMPu5000041678_Debaryomyces_prosopidis@Seq_2261 and COX3 and COX9 and yHAB134_Kazachstania_turicensis@Seq_5330 and COX4 and COX13 and yHMPu5000034614_Saturnispora_silvae@Seq_1649 and COX5A and RIC1 and COX8 and COX7) or (yHMPu5000026145_Ambrosiozyma_vanderkliftii@Seq_2297 and yHMPu5000041678_Debaryomyces_prosopidis@Seq_2261 and COX3 and COX9 and yHAB134_Kazachstania_turicensis@Seq_5330 and COX4 and COX13 and yHMPu5000034631_Martiniozyma_abiesophila@Seq_6996 and COX5A and RIC1 and COX8 and COX7) or (yHMPu5000026145_Ambrosiozyma_vanderkliftii@Seq_2304 and COX2 and COX3 and COX9 and CYC7 and COX4 and COX13 and COX6 and COX5A and RIC1 and COX8 and COX7) or (yHMPu5000026145_Ambrosiozyma_vanderkliftii@Seq_2304 and COX2 and COX3 and COX9 and CYC7 and COX4 and COX13 and yHMPu5000034614_Saturnispora_silvae@Seq_1649 and COX5A and RIC1 and COX8 and COX7) or (yHMPu5000026145_Ambrosiozyma_vanderkliftii@Seq_2304 and COX2 and COX3 and COX9 and CYC7 and COX4 and COX13 and yHMPu5000034631_Martiniozyma_abiesophila@Seq_6996 and COX5A and RIC1 and COX8 and COX7) or (yHMPu5000026145_Ambrosiozyma_vanderkliftii@Seq_2304 and COX2 and COX3 and COX9 and COX23 and COX20 and COX18 and YCR087C-A and COX11 and COX19) or (yHMPu5000026145_Ambrosiozyma_vanderkliftii@Seq_2304 and COX2 and COX3 and COX9 and COX23 and COX20 and COX18 and YCR087C-A and yHMPu5000034631_Martiniozyma_abiesophila@Seq_9324 and COX19) or (yHMPu5000026145_Ambrosiozyma_vanderkliftii@Seq_2304 and COX2 and COX3 and COX9 and yHAB134_Kazachstania_turicensis@Seq_5330 and COX4 and COX13 and COX6 and COX5A and RIC1 and COX8 and COX7) or (yHMPu5000026145_Ambrosiozyma_vanderkliftii@Seq_2304 and COX2 and COX3 and COX9 and yHAB134_Kazachstania_turicensis@Seq_5330 and COX4 and COX13 and yHMPu5000034614_Saturnispora_silvae@Seq_1649 and COX5A and RIC1 and COX8 and COX7) or (yHMPu5000026145_Ambrosiozyma_vanderkliftii@Seq_2304 and COX2 and COX3 and COX9 and yHAB134_Kazachstania_turicensis@Seq_5330 and COX4 and COX13 and yHMPu5000034631_Martiniozyma_abiesophila@Seq_6996 and COX5A and RIC1 and COX8 and COX7) or (yHMPu5000026145_Ambrosiozyma_vanderkliftii@Seq_2304 and Spathaspora_girioi@Seq_4891 and COX3 and COX9 and CYC7 and COX4 and COX13 and COX6 and COX5A and RIC1 and COX8 and COX7) or (yHMPu5000026145_Ambrosiozyma_vanderkliftii@Seq_2304 and Spathaspora_girioi@Seq_4891 and COX3 and COX9 and CYC7 and COX4 and COX13 and yHMPu5000034614_Saturnispora_silvae@Seq_1649 and COX5A and RIC1 and COX8 and COX7) or (yHMPu5000026145_Ambrosiozyma_vanderkliftii@Seq_2304 and Spathaspora_girioi@Seq_4891 and COX3 and COX9 and CYC7 and COX4 and COX13 and yHMPu5000034631_Martiniozyma_abiesophila@Seq_6996 and COX5A and RIC1 and COX8 and COX7) or (yHMPu5000026145_Ambrosiozyma_vanderkliftii@Seq_2304 and Spathaspora_girioi@Seq_4891 and COX3 and COX9 and COX23 and COX20 and COX18 and YCR087C-A and COX11 and COX19) or (yHMPu5000026145_Ambrosiozyma_vanderkliftii@Seq_2304 and Spathaspora_girioi@Seq_4891 and COX3 and COX9 and COX23 and COX20 and COX18 and YCR087C-A and yHMPu5000034631_Martiniozyma_abiesophila@Seq_9324 and COX19) or (yHMPu5000026145_Ambrosiozyma_vanderkliftii@Seq_2304 and Spathaspora_girioi@Seq_4891 and COX3 and COX9 and yHAB134_Kazachstania_turicensis@Seq_5330 and COX4 and COX13 and COX6 and COX5A and RIC1 and COX8 and COX7) or (yHMPu5000026145_Ambrosiozyma_vanderkliftii@Seq_2304 and Spathaspora_girioi@Seq_4891 and COX3 and COX9 and yHAB134_Kazachstania_turicensis@Seq_5330 and COX4 and COX13 and yHMPu5000034614_Saturnispora_silvae@Seq_1649 and COX5A and RIC1 and COX8 and COX7) or (yHMPu5000026145_Ambrosiozyma_vanderkliftii@Seq_2304 and Spathaspora_girioi@Seq_4891 and COX3 and COX9 and yHAB134_Kazachstania_turicensis@Seq_5330 and COX4 and COX13 and yHMPu5000034631_Martiniozyma_abiesophila@Seq_6996 and COX5A and RIC1 and COX8 and COX7) or (yHMPu5000026145_Ambrosiozyma_vanderkliftii@Seq_2304 and Spathaspora_girioi@Seq_5060 and COX3 and COX9 and CYC7 and COX4 and COX13 and COX6 and COX5A and RIC1 and COX8 and COX7) or (yHMPu5000026145_Ambrosiozyma_vanderkliftii@Seq_2304 and Spathaspora_girioi@Seq_5060 and COX3 and COX9 and CYC7 and COX4 and COX13 and yHMPu5000034614_Saturnispora_silvae@Seq_1649 and COX5A and RIC1 and COX8 and COX7) or (yHMPu5000026145_Ambrosiozyma_vanderkliftii@Seq_2304 and Spathaspora_girioi@Seq_5060 and COX3 and COX9 and CYC7 and COX4 and COX13 and yHMPu5000034631_Martiniozyma_abiesophila@Seq_6996 and COX5A and RIC1 and COX8 and COX7) or (yHMPu5000026145_Ambrosiozyma_vanderkliftii@Seq_2304 and Spathaspora_girioi@Seq_5060 and COX3 and COX9 and COX23 and COX20 and COX18 and YCR087C-A and COX11 and COX19) or (yHMPu5000026145_Ambrosiozyma_vanderkliftii@Seq_2304 and Spathaspora_girioi@Seq_5060 and COX3 and COX9 and COX23 and COX20 and COX18 and